Pentose phosphate pathway in unclassified Lachnospiraceae (metagenomic species pangenome msp_1270)
Subsystem of Gut microbiome atlas model msp_1270, a genome-scale metabolic model of unclassified Lachnospiraceae (metagenomic species pangenome msp_1270). It holds 8 reactions.
The model file names no subsystems; reactions are grouped by the subsystem or pathway that their identifiers have in BiGG, VMH, KEGG or MetaCyc, so a group may be only a fragment of its pathway.

reaction | equation | compartment | EC | gene rule | PMID
ATP:D-ribose 5-phosphotransferase | ATP + D-Ribose → ADP + ribose-5-phosphate | cytosol | 2.7.1.15 | - | -
ATP:D-ribose-5-phosphate pyrophosphotransferase | ATP + ribose-5-phosphate → AMP + PRPP | cytosol | 2.7.6.1 | - | -
D-Ribose-5-phosphate ketol-isomerase | ribose-5-phosphate ⇌ D-Ribulose5-phosphate | cytosol | 5.3.1.6 | - | -
D-Ribulose-5-phosphate 3-epimerase | D-Ribulose5-phosphate ⇌ D-Xylulose5-phosphate | cytosol | 5.1.3.1 | - | -
D-Ribose 1,5-phosphomutase | Ribose 1-phosphate ⇌ ribose-5-phosphate | cytosol | 5.4.2.2, 5.4.2.7 | - | -
Sedoheptulose-7-phosphate:D-glyceraldehyde-3-phosphate | Glyceraldehyde3-phosphate + Sedoheptulose7-phosphate → ribose-5-phosphate + D-Xylulose5-phosphate | cytosol | 2.2.1.1 | - | -
6-Phospho-D-glucono-1,5-lactone lactonohydrolase | H2O + 6-phospho-D-glucono-1-5-lactone → H+ + 6-Phospho-D-gluconate | cytosol | 3.1.1.31 | - | -
glycerate kinase | ATP + Glycerate → ADP + 2-Phospho-D-glycerate | cytosol | 2.7.1.31 | - | -